Organism: Nitrosomonas supralitoralis. Proteins placed by automatic annotation (unreviewed entries).

Sub-pathway: acetyl-CoA from acetate
Step 1 of 2: acetate kinase (EC 2.7.2.1). Genes: ackA (C7H79_13290, A0A2P7NSN4)
  acetate + ATP = acetyl phosphate + ADP [RHEA:11352]

Pathway: acetyl-CoA biosynthesis (metabolic intermediate biosynthesis) in Nitrosomonas supralitoralis.
